Quinolate metabolism in Hyalella azteca

Class: Secondary metabolite metabolism. Proteins placed by automatic annotation (unreviewed entries).

Member: aminocarboxymuconate-semialdehyde decarboxylase (EC 4.1.1.45). Genes: LOC108671648 (A0A8B7NM06)
  (2Z,4Z)-2-amino-3-carboxymuconate 6-semialdehyde + H(+) = 2-aminomuconate 6-semialdehyde + CO2 [RHEA:16557]
